L-phenylalanine degradation in Micromonospora eburnea

Class: Amino-acid degradation. Proteins placed by automatic annotation (unreviewed entries).

Other members. Genes: GA0070604_5956 (A0A1C6VLX1)
